MapMan bin: Cell wall organisation > cellulose > cellulose-hemicellulose network assembly > regulatory protein (COB)
Species: Sequoiadendron giganteum
Database: MapMan bin assignment (PLAZA 5.0)
Identifier: 21.1.2.2
Parent bin: Cell wall organisation > cellulose > cellulose-hemicellulose network assembly

Genes assigned to this bin (4):
SEGI_36514, SEGI_31974, SEGI_30228, SEGI_04088
